Naphthalene degradation - Metallosphaera javensis
KEGG pathway mjn00626
Organism: Metallosphaera javensis (Prokaryotes > Archaea > Thermoproteota > Metallosphaera)
Projected from a reference pathway through KEGG orthologs, so not all of it need apply to this organism.
Class: Metabolism > Xenobiotics biodegradation and metabolism

[Reactions]
  1-Hydroxymethylnaphthalene => 1-Naphthaldehyde. 1-Hydroxymethylnaphthalene + NAD+ <=> 1-Naphthaldehyde + NADH + H+ (R06917, EC 1.1.1.1). Catalysed by alcohol dehydrogenase, propanol-preferring: MjAS7_2283.
  (2-Naphthyl)methanol => 2-Naphthaldehyde. (2-Naphthyl)methanol + NAD+ <=> 2-Naphthaldehyde + NADH + H+ (R06927, EC 1.1.1.1). Catalysed by alcohol dehydrogenase, propanol-preferring: MjAS7_2283.
